(R)-mevalonate biosynthesis in Trichoderma virens Gv29-8

Class: Metabolic intermediate biosynthesis. Proteins placed by automatic annotation (unreviewed entries).

Sub-pathway: (R)-mevalonate from acetyl-CoA
Step 3 of 3: hydroxymethylglutaryl-CoA reductase (NADPH) (EC 1.1.1.34). Genes: TRIVIDRAFT_71643 (G9MLP2)
  (R)-mevalonate + 2 NADP(+) + CoA = (3S)-3-hydroxy-3-methylglutaryl-CoA + 2 NADPH + 2 H(+) [RHEA:15989]
